A KEGG organism pathway
Organism: Fomitiporia mediterranea (Eukaryotes > Fungi > Basidiomycetes > Agaricomycetes)
Projected from a reference pathway through KEGG orthologs, so not all of it need apply to this organism.

Reaction sequence 1:
1) (Glc)3 (GlcNAc)2 (Man)9 (Asn)1 => (Glc)2 (GlcNAc)2 (Man)9 (Asn)1. H2O + G00009 <=> beta-D-Glucose + G00171 (R05979, EC 3.2.1.106). Catalysed by mannosyl-oligosaccharide glucosidase: FOMMEDRAFT_87056.
2) (Glc)2 (GlcNAc)2 (Man)9 (Asn)1 => (Glc)1 (GlcNAc)2 (Man)9 (Asn)1. H2O + G00171 <=> D-Glucose + G00010 (R05980, EC 3.2.1.207). Catalysed by mannosyl-oligosaccharide alpha-1,3-glucosidase: FOMMEDRAFT_101639, FOMMEDRAFT_16646.
3) (Glc)1 (GlcNAc)2 (Man)9 (Asn)1 => (GlcNAc)2 (Man)9 (Asn)1. H2O + G00010 <=> D-Glucose + G00011 (R05981, EC 3.2.1.207). Catalysed by mannosyl-oligosaccharide alpha-1,3-glucosidase: FOMMEDRAFT_101639, FOMMEDRAFT_16646.
4) (GlcNAc)2 (Man)9 (Asn)1 => (GlcNAc)2 (Man)8 (Asn)1. H2O + G00011 <=> D-Mannose + G10694 (R06722, EC 3.2.1.209). Catalysed by endoplasmic reticulum Man9GlcNAc2 1,2-alpha-mannosidase: FOMMEDRAFT_143158.
5) (GlcNAc)2 (Man)8 (Asn)1 => (GlcNAc)2 (Man)5 (Asn)1. G10694 + 3 H2O <=> G00012 + 3 D-Mannose (R12479, EC 3.2.1.113). Catalysed by mannosyl-oligosaccharide alpha-1,2-mannosidase: FOMMEDRAFT_136669, FOMMEDRAFT_149844.

Reaction sequence 2 (genes listed for only part of it):
1) Dolichyl phosphate => N-Acetyl-D-glucosaminyldiphosphodolichol. UDP-N-acetyl-alpha-D-glucosamine + Dolichyl phosphate <=> UMP + N-Acetyl-D-glucosaminyldiphosphodolichol (R05969, EC 2.7.8.15). Catalysed by UDP-N-acetylglucosamine--dolichyl-phosphate N-acetylglucosaminephosphotransferase: FOMMEDRAFT_23275.
2) N-Acetyl-D-glucosaminyldiphosphodolichol => N,N'-Chitobiosyldiphosphodolichol. UDP-N-acetyl-D-glucosamine + N-Acetyl-D-glucosaminyldiphosphodolichol <=> UDP + N,N'-Chitobiosyldiphosphodolichol (R05970, EC 2.4.1.141). Catalysed by beta-1,4-N-acetylglucosaminyltransferase: FOMMEDRAFT_104156; beta-1,4-N-acetylglucosaminyltransferase: FOMMEDRAFT_84424.
3) N,N'-Chitobiosyldiphosphodolichol => (GlcNAc)2 (Man)1 (PP-Dol)1. GDP-D-mannose + N,N'-Chitobiosyldiphosphodolichol <=> GDP + G00003 (R05972, EC 2.4.1.142). Catalysed by beta-1,4-mannosyltransferase: FOMMEDRAFT_107171.
4) (GlcNAc)2 (Man)1 (PP-Dol)1 => (GlcNAc)2 (Man)2 (PP-Dol)1. Reaction R05973. No gene is listed for this step.
5) (GlcNAc)2 (Man)2 (PP-Dol)1 => (GlcNAc)2 (Man)3 (PP-Dol)1. Reaction R06238. No gene is listed for this step.
6) (GlcNAc)2 (Man)3 (PP-Dol)1 => (GlcNAc)2 (Man)4 (PP-Dol)1. G00005 + GDP-D-mannose <=> G10526 + GDP (R06127, EC 2.4.1.131). Catalysed by alpha-1,2-mannosyltransferase: FOMMEDRAFT_114277.
7) (GlcNAc)2 (Man)4 (PP-Dol)1 => (GlcNAc)2 (Man)5 (PP-Dol)1. G10526 + GDP-D-mannose <=> G00006 + GDP (R06128, EC 2.4.1.131). Catalysed by alpha-1,2-mannosyltransferase: FOMMEDRAFT_114277.
8) (GlcNAc)2 (Man)5 (PP-Dol)1 => (GlcNAc)2 (Man)6 (PP-Dol)1. Dolichyl phosphate D-mannose + G00006 <=> Dolichyl phosphate + G10595 (R06258, EC 2.4.1.258). Catalysed by alpha-1,3-mannosyltransferase: FOMMEDRAFT_79786.
9) (GlcNAc)2 (Man)6 (PP-Dol)1 => (GlcNAc)2 (Man)7 (PP-Dol)1. Dolichyl phosphate D-mannose + G10595 <=> Dolichyl phosphate + G10596 (R06259, EC 2.4.1.259). Catalysed by alpha-1,2-mannosyltransferase: FOMMEDRAFT_170950.
10) (GlcNAc)2 (Man)7 (PP-Dol)1 => (GlcNAc)2 (Man)8 (PP-Dol)1. Dolichyl phosphate D-mannose + G10596 <=> Dolichyl phosphate + G10597 (R06260, EC 2.4.1.260). Catalysed by alpha-1,6-mannosyltransferase: FOMMEDRAFT_131787.
11) (GlcNAc)2 (Man)8 (PP-Dol)1 => (GlcNAc)2 (Man)9 (PP-Dol)1. Dolichyl phosphate D-mannose + G10597 <=> Dolichyl phosphate + G00007 (R06261, EC 2.4.1.261). Catalysed by alpha-1,2-mannosyltransferase: FOMMEDRAFT_170950.
12) From the substrate of step 1: Dolichyl phosphate => Dolichyl beta-D-glucosyl phosphate. Reaction R01005. No gene is listed for this step.
13) Dolichyl beta-D-glucosyl phosphate + (GlcNAc)2 (Man)9 (PP-Dol)1 => (Glc)1 (GlcNAc)2 (Man)9 (PP-Dol)1. Dolichyl D-glucosyl phosphate + G00007 <=> Dolichyl phosphate + G10598 (R06262, EC 2.4.1.267). Catalysed by alpha-1,3-glucosyltransferase: FOMMEDRAFT_97693.
14) (Glc)1 (GlcNAc)2 (Man)9 (PP-Dol)1 => (Glc)2 (GlcNAc)2 (Man)9 (PP-Dol)1. Dolichyl D-glucosyl phosphate + G10598 <=> Dolichyl phosphate + G10599 (R06263, EC 2.4.1.265). Catalysed by alpha-1,3-glucosyltransferase: FOMMEDRAFT_111272.
15) (Glc)2 (GlcNAc)2 (Man)9 (PP-Dol)1 => (Glc)3 (GlcNAc)2 (Man)9 (PP-Dol)1. Dolichyl D-glucosyl phosphate + G10599 <=> Dolichyl phosphate + G00008 (R06264, EC 2.4.1.256). Catalysed by alpha-1,2-glucosyltransferase: FOMMEDRAFT_133672.

Further reactions:
  (GlcNAc)4 (Man)3 (Asn)1 => (GlcNAc)5 (Man)3 (Asn)1. UDP-N-acetyl-D-glucosamine + G00015 <=> UDP + G00019 (R05986, EC 2.4.1.144). Catalysed by beta-1,4-mannosyl-glycoprotein beta-1,4-N-acetylglucosaminyltransferase: FOMMEDRAFT_111729, FOMMEDRAFT_96003.
  (Glc)3 (GlcNAc)2 (Man)9 (PP-Dol)1 + Protein asparagine => Dolichyl diphosphate + (Glc)3 (GlcNAc)2 (Man)9 (Asn)1. Protein asparagine + G00008 <=> Dolichyl diphosphate + G00009 (R05976, EC 2.4.99.18). Catalysed by dolichyl-diphosphooligosaccharide---protein glycosyltransferase: FOMMEDRAFT_16902; dolichyl-diphosphooligosaccharide---protein glycosyltransferase subunit 1 (ribophorin I): FOMMEDRAFT_111367; dolichyl-diphosphooligosaccharide---protein glycosyltransferase subunit 2 (ribophorin II): FOMMEDRAFT_113338; dolichyl-diphosphooligosaccharide---protein glycosyltransferase subunit DAD1/OST2: FOMMEDRAFT_90147; dolichyl-diphosphooligosaccharide---protein glycosyltransferase subunit 3/6: FOMMEDRAFT_104488; dolichyl-diphosphooligosaccharide---protein glycosyltransferase subunit DDOST/WBP1: FOMMEDRAFT_18422.
  Dolichol => Dolichyl phosphate. CTP + Dolichol <=> CDP + Dolichyl phosphate (R01018, EC 2.7.1.108). Catalysed by dolichol kinase: FOMMEDRAFT_117686.
  GDP-mannose + Dolichyl phosphate => Dolichyl phosphate D-mannose. GDP-mannose + Dolichyl phosphate <=> GDP + Dolichyl phosphate D-mannose (R01009, EC 2.4.1.83). Catalysed by dolichol-phosphate mannosyltransferase: FOMMEDRAFT_140517; dolichol phosphate-mannose biosynthesis regulatory protein: FOMMEDRAFT_77985.
  Dolichyl diphosphate => Dolichyl phosphate. Dolichyl diphosphate + H2O <=> Dolichyl phosphate + Orthophosphate (R01004, EC 3.6.1.43). Catalysed by dolichyldiphosphatase: FOMMEDRAFT_22454.

Interactions and regulation (reference wiring, genes placed by orthology):
  FOMMEDRAFT_143158 [MAN1B] is linked to FOMMEDRAFT_136669 [MAN1A_C]/FOMMEDRAFT_149844 [MAN1A_C] (relation type not given).

The pathway described above: N-Glycan biosynthesis - Fomitiporia mediterranea
KEGG pathway fme00510
Class: Metabolism > Glycan biosynthesis and metabolism

N-glycans or asparagine-linked glycans are major constituents of glycoproteins in eukaryotes. N-glycans are covalently attached to asparagine with the consensus sequence of Asn-X-Ser/Thr by an N-glycosidic bond, GlcNAc b1- Asn. Biosynthesis of N-glycans begins on the cytoplasmic face of the ER membrane with the transferase reaction of UDP-GlcNAc and the lipid-like precursor P-Dol (dolichol phosphate) to generate GlcNAc a1- PP-Dol. After sequential addition of monosaccharides by ALG glycosyltransferases, the N-glycan precursor is attached by the OST (oligosaccharyltransferase) complex to the polypeptide chain that is being synthesized and translocated through the ER membrane. The protein-bound N-glycan precursor is subsequently trimmed, extended, and modified in the ER and Golgi by a complex series of reactions catalyzed by membrane-bound glycosidases and glycosyltransferases. N-glycans thus synthesized are classified into three types: high-mannose type, complex type, and hybrid type. Defects in N-glycan biosynthesis lead to a variety of human diseases known as congenital disorders of glycosylation.

Modules complete in this genome:
  N-glycosylation by oligosaccharyltransferase (M00072)
  N-glycan precursor trimming (M00073)
